Benzoate degradation - Humidisolicoccus flavus
KEGG pathway hfa00362
Organism: Humidisolicoccus flavus (Prokaryotes > Bacteria > Actinomycetota > Humidisolicoccus)
The steps and any description are KEGG's general ones. This genome's genes are matched to them by orthology.
Class: Metabolism > Xenobiotics biodegradation and metabolism

[Reactions]
* Catechol => 2-Hydroxymuconate semialdehyde. Catechol + Oxygen <=> 2-Hydroxymuconate semialdehyde (R00816, EC 1.13.11.2). Catalysed by catechol 2,3-dioxygenase: U2H20_01585.
* 3-Oxoadipyl-CoA => Succinyl-CoA + Acetyl-CoA. Succinyl-CoA + Acetyl-CoA <=> CoA + 3-Oxoadipyl-CoA (R00829, EC 2.3.1.16). Catalysed by acetyl-CoA acyltransferase: U2H20_02230, U2H20_05760.
* 3-Oxopimeloyl-CoA => Glutaryl-CoA. 3-Oxopimeloyl-CoA + CoA <=> Glutaryl-CoA + Acetyl-CoA (R05586, EC 2.3.1.16). Catalysed by acetyl-CoA acyltransferase: U2H20_02230, U2H20_05760.
* Glutaryl-CoA => Crotonoyl-CoA. Glutaryl-CoA + Electron-transferring flavoprotein <=> Crotonoyl-CoA + Reduced electron-transferring flavoprotein + CO2 (R02488, EC 1.3.8.6). Catalysed by glutaryl-CoA dehydrogenase: U2H20_11280.
* Acetoacetyl-CoA => Acetyl-CoA. 2 Acetyl-CoA <=> CoA + Acetoacetyl-CoA (R00238, EC 2.3.1.16, 2.3.1.9). Catalysed by acetyl-CoA C-acetyltransferase: U2H20_03335; acetyl-CoA acyltransferase: U2H20_02230, U2H20_05760.
* 3-Sulfocatechol => 2-Hydroxymuconate. 3-Sulfocatechol + Oxygen + H2O <=> 2-Hydroxymuconate + Sulfite (R07795, EC 1.13.11.2). Catalysed by catechol 2,3-dioxygenase: U2H20_01585.
